# Nitrotoluene degradation - Sphingomonas xanthus
KEGG pathway sxa00633
Organism: Sphingomonas xanthus (Prokaryotes > Bacteria > Alphaproteobacteria > Sphingomonas)
Genes are placed on KEGG's reference pathway by orthology. The organism may not use every step.
Class: Metabolism > Xenobiotics biodegradation and metabolism

Reactions:
- Trinitrotoluene => 4-Hydroxylamino-2,6-dinitrotoluene. Trinitrotoluene + 2 NADPH + 2 H+ <=> 4-Hydroxylamino-2,6-dinitrotoluene + 2 NADP+ + H2O (R08014, EC 1.-.-.-). Catalysed by N-ethylmaleimide reductase: FMM02_06215.
- Trinitrotoluene => 4-Hydroxylamino-2,6-dinitrotoluene. Trinitrotoluene + 2 NADH + 2 H+ <=> 4-Hydroxylamino-2,6-dinitrotoluene + 2 NAD+ + H2O (R08017, EC 1.-.-.-). Catalysed by N-ethylmaleimide reductase: FMM02_06215.
- Trinitrotoluene => 2-Hydroxylamino-4,6-dinitrotoluene. Trinitrotoluene + 2 NADH + 2 H+ <=> 2-Hydroxylamino-4,6-dinitrotoluene + 2 NAD+ + H2O (R08042, EC 1.-.-.-). Catalysed by N-ethylmaleimide reductase: FMM02_06215.
